KBase model GCF_001189535.1: Pentose phosphate pathway
Organism: Arsenicicoccus sp. oral taxon 190
13 reactions and 16 genes.
The model file names no subsystems; reactions are grouped by the subsystem or pathway that their identifiers have in BiGG, VMH, KEGG or MetaCyc, so a group may be only a fragment of its pathway.

1. ATP:D-ribose 5-phosphotransferase (rxn00772_c0), EC 2.7.1.15
   ATP + D-Ribose <=> ADP + H+ + ribose-5-phosphate  (cytosol)
   Genes: ADJ73_RS00270 and ADJ73_RS10320

2. D-ribose-5-phosphate aldose-ketose-isomerase (rxn00777_c0), EC 5.3.1.6
   ribose-5-phosphate <=> D-Ribulose5-phosphate  (cytosol)
   Genes: ADJ73_RS09665

3. D-Ribulose-5-phosphate 3-epimerase (rxn01116_c0), EC 5.1.3.1
   D-Ribulose5-phosphate <=> D-Xylulose5-phosphate  (cytosol)
   Genes: ADJ73_RS11260

4. D-Xylulose 5-phosphate D-glyceraldehyde-3-phosphate-lyase (adding phosphate; acetyl-phosphate-forming) (rxn01187_c0), EC 4.1.2.22, 4.1.2.9
   Phosphate + D-Xylulose5-phosphate => H2O + Glyceraldehyde3-phosphate + Acetylphosphate  (cytosol)
   Genes: ADJ73_RS10815

5. sedoheptulose-7-phosphate:D-glyceraldehyde-3-phosphate glyceronetransferase (rxn01333_c0), EC 2.2.1.2
   Glyceraldehyde3-phosphate + Sedoheptulose7-phosphate <=> D-fructose-6-phosphate + D-Erythrose4-phosphate  (cytosol)
   Genes: ADJ73_RS05395 and ADJ73_RS13055

6. 2-deoxy-D-ribose-5-phosphate acetaldehyde-lyase (D-glyceraldehyde-3-phosphate-forming) (rxn00784_c0), EC 4.1.2.4
   deoxyribose-5-phosphate <=> Acetaldehyde + Glyceraldehyde3-phosphate  (cytosol)
   Genes: ADJ73_RS00855

7. Sedoheptulose-7-phosphate:D-glyceraldehyde-3-phosphate glycolaldehyde transferase (rxn01200_c0), EC 2.2.1.1
   Glyceraldehyde3-phosphate + Sedoheptulose7-phosphate <=> ribose-5-phosphate + D-Xylulose5-phosphate  (cytosol)
   Genes: ADJ73_RS13050

8. ATP:D-ribose-5-phosphate diphosphotransferase (rxn00770_c0), EC 2.7.6.1
   ATP + ribose-5-phosphate <=> AMP + H+ + PRPP  (cytosol)
   Genes: ADJ73_RS00590 and ADJ73_RS14390

9. Deoxyribokinase (rxn01987_c0), EC 2.7.1.15
   ADP + H+ + deoxyribose-5-phosphate <=> ATP + Thyminose  (cytosol)
   Genes: ADJ73_RS00270 and ADJ73_RS10320

10. ATP:D-Gluconate 6-phosphotransferase (rxn01275_c0), EC 2.7.1.12
   ATP + GLCN <=> ADP + H+ + 6-Phospho-D-gluconate  (cytosol)
   Genes: ADJ73_RS09195 and ADJ73_RS14530

11. 6-Phospho-D-gluconate:NADP+ 2-oxidoreductase (decarboxylating) (rxn01115_c0), EC 1.1.1.351, 1.1.1.44
   NADP + 6-Phospho-D-gluconate => NADPH + CO2 + D-Ribulose5-phosphate  (cytosol)
   Genes: ADJ73_RS05190

12. beta-D-Glucose-6-phosphate:NADP+ 1-oxoreductase (rxn01975_c0), EC 1.1.1.49
   NADP + beta-D-Glucose 6-phosphate <=> NADPH + H+ + 6-phospho-D-glucono-1-5-lactone  (cytosol)
   Genes: ADJ73_RS13060

13. 6-Phospho-D-glucono-1,5-lactone lactonohydrolase (rxn01476_c0), EC 3.1.1.31
   H2O + 6-phospho-D-glucono-1-5-lactone => H+ + 6-Phospho-D-gluconate  (cytosol)
   Genes: ADJ73_RS13070

Genes: ADJ73_RS09665, ADJ73_RS00270, ADJ73_RS10320, ADJ73_RS11260, ADJ73_RS13070, ADJ73_RS05395, ADJ73_RS13055, ADJ73_RS00855, ADJ73_RS00590, ADJ73_RS14390, ADJ73_RS05190, ADJ73_RS10815, ADJ73_RS13050, ADJ73_RS09195, ADJ73_RS14530, ADJ73_RS13060